# Fatty acid biosynthesis - Rivularia sp. PCC 7116
KEGG pathway riv00061
Organism: Rivularia sp. PCC 7116 (Prokaryotes > Bacteria > Cyanobacteriota > Rivularia)
Genes are placed on KEGG's reference pathway by orthology. The organism may not use every step.
Class: Metabolism > Lipid metabolism

[Fatty acid biosynthesis, elongation (module M00083, complete in this genome)]
1) Acetyl-[acyl-carrier protein] + Malonyl-[acyl-carrier protein] => Acetoacetyl-[acp]. Acetyl-[acyl-carrier protein] + Malonyl-[acyl-carrier protein] <=> Acetoacetyl-[acp] + CO2 + Acyl-carrier protein (R04355, EC 2.3.1.179). Catalysed by 3-oxoacyl-[acyl-carrier-protein] synthase II: Riv7116_2510, Riv7116_3624.
2) Acetoacetyl-[acp] <=> (3R)-3-Hydroxybutanoyl-[acyl-carrier protein]. (3R)-3-Hydroxybutanoyl-[acyl-carrier protein] + NADP+ <=> Acetoacetyl-[acp] + NADPH + H+ (R04533, EC 1.1.1.100). Catalysed by 3-oxoacyl-[acyl-carrier protein] reductase: Riv7116_0171, Riv7116_1874, Riv7116_3475, Riv7116_4905, Riv7116_5337.
3) (3R)-3-Hydroxybutanoyl-[acyl-carrier protein] <=> But-2-enoyl-[acyl-carrier protein]. (3R)-3-Hydroxybutanoyl-[acyl-carrier protein] <=> But-2-enoyl-[acyl-carrier protein] + H2O (R04428, EC 4.2.1.59). Catalysed by 3-hydroxyacyl-[acyl-carrier-protein] dehydratase: Riv7116_2616.
4) But-2-enoyl-[acyl-carrier protein] <=> Butyryl-[acp]. Butyryl-[acp] + NAD+ <=> But-2-enoyl-[acyl-carrier protein] + NADH + H+ (R04429, EC 1.3.1.9). Catalysed by enoyl-[acyl-carrier protein] reductase I: Riv7116_2495. Alternatively: Butyryl-[acp] + NADP+ <=> But-2-enoyl-[acyl-carrier protein] + NADPH + H+ (R04430, EC 1.3.1.10). Catalysed by enoyl-[acyl-carrier protein] reductase I: Riv7116_2495.
5) Butyryl-[acp] + Malonyl-[acyl-carrier protein] => 3-Oxohexanoyl-[acp]. Butyryl-[acp] + Malonyl-[acyl-carrier protein] <=> 3-Oxohexanoyl-[acp] + CO2 + Acyl-carrier protein (R04952, EC 2.3.1.179). Catalysed by 3-oxoacyl-[acyl-carrier-protein] synthase II: Riv7116_2510, Riv7116_3624.
6) 3-Oxohexanoyl-[acp] <=> (3R)-3-Hydroxyhexanoyl-[acyl-carrier protein]. (3R)-3-Hydroxyhexanoyl-[acyl-carrier protein] + NADP+ <=> 3-Oxohexanoyl-[acp] + NADPH + H+ (R04953, EC 1.1.1.100). Catalysed by 3-oxoacyl-[acyl-carrier protein] reductase: Riv7116_0171, Riv7116_1874, Riv7116_3475, Riv7116_4905, Riv7116_5337.
7) (3R)-3-Hydroxyhexanoyl-[acyl-carrier protein] <=> trans-Hex-2-enoyl-[acp]. (3R)-3-Hydroxyhexanoyl-[acyl-carrier protein] <=> trans-Hex-2-enoyl-[acp] + H2O (R04954, EC 4.2.1.59). Catalysed by 3-hydroxyacyl-[acyl-carrier-protein] dehydratase: Riv7116_2616.
8) trans-Hex-2-enoyl-[acp] <=> Hexanoyl-[acp]. Hexanoyl-[acp] + NAD+ <=> trans-Hex-2-enoyl-[acp] + NADH + H+ (R04955, EC 1.3.1.9). Catalysed by enoyl-[acyl-carrier protein] reductase I: Riv7116_2495. Alternatively: Hexanoyl-[acp] + NADP+ <=> trans-Hex-2-enoyl-[acp] + NADPH + H+ (R04956, EC 1.3.1.10). Catalysed by enoyl-[acyl-carrier protein] reductase I: Riv7116_2495.
9) Hexanoyl-[acp] + Malonyl-[acyl-carrier protein] => 3-Oxooctanoyl-[acp]. Hexanoyl-[acp] + Malonyl-[acyl-carrier protein] <=> 3-Oxooctanoyl-[acp] + CO2 + Acyl-carrier protein (R04957, EC 2.3.1.179). Catalysed by 3-oxoacyl-[acyl-carrier-protein] synthase II: Riv7116_2510, Riv7116_3624.
10) 3-Oxooctanoyl-[acp] <=> (3R)-3-Hydroxyoctanoyl-[acyl-carrier protein]. (3R)-3-Hydroxyoctanoyl-[acyl-carrier protein] + NADP+ <=> 3-Oxooctanoyl-[acp] + NADPH + H+ (R04536, EC 1.1.1.100). Catalysed by 3-oxoacyl-[acyl-carrier protein] reductase: Riv7116_0171, Riv7116_1874, Riv7116_3475, Riv7116_4905, Riv7116_5337.
11) (3R)-3-Hydroxyoctanoyl-[acyl-carrier protein] <=> trans-Oct-2-enoyl-[acp]. (3R)-3-Hydroxyoctanoyl-[acyl-carrier protein] <=> trans-Oct-2-enoyl-[acp] + H2O (R04537, EC 4.2.1.59). Catalysed by 3-hydroxyacyl-[acyl-carrier-protein] dehydratase: Riv7116_2616.
12) trans-Oct-2-enoyl-[acp] <=> Octanoyl-[acp]. Octanoyl-[acp] + NAD+ <=> trans-Oct-2-enoyl-[acp] + NADH + H+ (R04958, EC 1.3.1.9). Catalysed by enoyl-[acyl-carrier protein] reductase I: Riv7116_2495. Alternatively: Octanoyl-[acp] + NADP+ <=> trans-Oct-2-enoyl-[acp] + NADPH + H+ (R04959, EC 1.3.1.10). Catalysed by enoyl-[acyl-carrier protein] reductase I: Riv7116_2495.
13) Octanoyl-[acp] + Malonyl-[acyl-carrier protein] => 3-Oxodecanoyl-[acp]. Octanoyl-[acp] + Malonyl-[acyl-carrier protein] <=> 3-Oxodecanoyl-[acp] + CO2 + Acyl-carrier protein (R04960, EC 2.3.1.179). Catalysed by 3-oxoacyl-[acyl-carrier-protein] synthase II: Riv7116_2510, Riv7116_3624.
14) 3-Oxodecanoyl-[acp] <=> (3R)-3-Hydroxydecanoyl-[acyl-carrier protein]. (3R)-3-Hydroxydecanoyl-[acyl-carrier protein] + NADP+ <=> 3-Oxodecanoyl-[acp] + NADPH (R04534, EC 1.1.1.100). Catalysed by 3-oxoacyl-[acyl-carrier protein] reductase: Riv7116_0171, Riv7116_1874, Riv7116_3475, Riv7116_4905, Riv7116_5337.
15) (3R)-3-Hydroxydecanoyl-[acyl-carrier protein] <=> trans-Dec-2-enoyl-[acp]. (3R)-3-Hydroxydecanoyl-[acyl-carrier protein] <=> trans-Dec-2-enoyl-[acp] + H2O (R04535, EC 4.2.1.59). Catalysed by 3-hydroxyacyl-[acyl-carrier-protein] dehydratase: Riv7116_2616.
16) trans-Dec-2-enoyl-[acp] <=> Decanoyl-[acp]. Decanoyl-[acp] + NAD+ <=> trans-Dec-2-enoyl-[acp] + NADH + H+ (R04961, EC 1.3.1.9). Catalysed by enoyl-[acyl-carrier protein] reductase I: Riv7116_2495. Alternatively: Decanoyl-[acp] + NADP+ <=> trans-Dec-2-enoyl-[acp] + NADPH + H+ (R04962, EC 1.3.1.10). Catalysed by enoyl-[acyl-carrier protein] reductase I: Riv7116_2495.
17) Decanoyl-[acp] + Malonyl-[acyl-carrier protein] => 3-Oxododecanoyl-[acp]. Decanoyl-[acp] + Malonyl-[acyl-carrier protein] <=> 3-Oxododecanoyl-[acp] + CO2 + Acyl-carrier protein (R04963, EC 2.3.1.179). Catalysed by 3-oxoacyl-[acyl-carrier-protein] synthase II: Riv7116_2510, Riv7116_3624.
18) 3-Oxododecanoyl-[acp] <=> (3R)-3-Hydroxydodecanoyl-[acyl-carrier protein]. (3R)-3-Hydroxydodecanoyl-[acyl-carrier protein] + NADP+ <=> 3-Oxododecanoyl-[acp] + NADPH + H+ (R04964, EC 1.1.1.100). Catalysed by 3-oxoacyl-[acyl-carrier protein] reductase: Riv7116_0171, Riv7116_1874, Riv7116_3475, Riv7116_4905, Riv7116_5337.
19) (3R)-3-Hydroxydodecanoyl-[acyl-carrier protein] <=> trans-Dodec-2-enoyl-[acp]. (3R)-3-Hydroxydodecanoyl-[acyl-carrier protein] <=> trans-Dodec-2-enoyl-[acp] + H2O (R04965, EC 4.2.1.59). Catalysed by 3-hydroxyacyl-[acyl-carrier-protein] dehydratase: Riv7116_2616.
20) trans-Dodec-2-enoyl-[acp] <=> Dodecanoyl-[acyl-carrier protein]. Dodecanoyl-[acyl-carrier protein] + NAD+ <=> trans-Dodec-2-enoyl-[acp] + NADH + H+ (R04724, EC 1.3.1.9). Catalysed by enoyl-[acyl-carrier protein] reductase I: Riv7116_2495. Alternatively: Dodecanoyl-[acyl-carrier protein] + NADP+ <=> trans-Dodec-2-enoyl-[acp] + NADPH + H+ (R04725, EC 1.3.1.10). Catalysed by enoyl-[acyl-carrier protein] reductase I: Riv7116_2495.
21) Dodecanoyl-[acyl-carrier protein] + Malonyl-[acyl-carrier protein] => 3-Oxotetradecanoyl-[acp]. Dodecanoyl-[acyl-carrier protein] + Malonyl-[acyl-carrier protein] <=> 3-Oxotetradecanoyl-[acp] + CO2 + Acyl-carrier protein (R04726, EC 2.3.1.179). Catalysed by 3-oxoacyl-[acyl-carrier-protein] synthase II: Riv7116_2510, Riv7116_3624.
22) 3-Oxotetradecanoyl-[acp] <=> (3R)-3-Hydroxytetradecanoyl-[acyl-carrier protein]. (3R)-3-Hydroxytetradecanoyl-[acyl-carrier protein] + NADP+ <=> 3-Oxotetradecanoyl-[acp] + NADPH + H+ (R04566, EC 1.1.1.100). Catalysed by 3-oxoacyl-[acyl-carrier protein] reductase: Riv7116_0171, Riv7116_1874, Riv7116_3475, Riv7116_4905, Riv7116_5337.
23) (3R)-3-Hydroxytetradecanoyl-[acyl-carrier protein] <=> trans-Tetradec-2-enoyl-[acp]. (3R)-3-Hydroxytetradecanoyl-[acyl-carrier protein] <=> trans-Tetradec-2-enoyl-[acp] + H2O (R04568, EC 4.2.1.59). Catalysed by 3-hydroxyacyl-[acyl-carrier-protein] dehydratase: Riv7116_2616.
24) trans-Tetradec-2-enoyl-[acp] <=> Tetradecanoyl-[acp]. Tetradecanoyl-[acp] + NAD+ <=> trans-Tetradec-2-enoyl-[acp] + NADH + H+ (R04966, EC 1.3.1.9). Catalysed by enoyl-[acyl-carrier protein] reductase I: Riv7116_2495. Alternatively: Tetradecanoyl-[acp] + NADP+ <=> trans-Tetradec-2-enoyl-[acp] + NADPH + H+ (R04967, EC 1.3.1.10). Catalysed by enoyl-[acyl-carrier protein] reductase I: Riv7116_2495.
25) Tetradecanoyl-[acp] + Malonyl-[acyl-carrier protein] => 3-Oxohexadecanoyl-[acp]. Tetradecanoyl-[acp] + Malonyl-[acyl-carrier protein] <=> 3-Oxohexadecanoyl-[acp] + CO2 + Acyl-carrier protein (R04968, EC 2.3.1.179). Catalysed by 3-oxoacyl-[acyl-carrier-protein] synthase II: Riv7116_2510, Riv7116_3624.
26) 3-Oxohexadecanoyl-[acp] <=> (3R)-3-Hydroxypalmitoyl-[acyl-carrier protein]. (3R)-3-Hydroxypalmitoyl-[acyl-carrier protein] + NADP+ <=> 3-Oxohexadecanoyl-[acp] + NADPH + H+ (R04543, EC 1.1.1.100). Catalysed by 3-oxoacyl-[acyl-carrier protein] reductase: Riv7116_0171, Riv7116_1874, Riv7116_3475, Riv7116_4905, Riv7116_5337.
27) (3R)-3-Hydroxypalmitoyl-[acyl-carrier protein] <=> trans-Hexadec-2-enoyl-[acp]. (3R)-3-Hydroxypalmitoyl-[acyl-carrier protein] <=> trans-Hexadec-2-enoyl-[acp] + H2O (R04544, EC 4.2.1.59). Catalysed by 3-hydroxyacyl-[acyl-carrier-protein] dehydratase: Riv7116_2616.
28) trans-Hexadec-2-enoyl-[acp] <=> Hexadecanoyl-[acp]. Hexadecanoyl-[acp] + NAD+ <=> trans-Hexadec-2-enoyl-[acp] + NADH + H+ (R04969, EC 1.3.1.9). Catalysed by enoyl-[acyl-carrier protein] reductase I: Riv7116_2495. Alternatively: Hexadecanoyl-[acp] + NADP+ <=> trans-Hexadec-2-enoyl-[acp] + NADPH + H+ (R04970, EC 1.3.1.10). Catalysed by enoyl-[acyl-carrier protein] reductase I: Riv7116_2495.

[Fatty acid biosynthesis, initiation (module M00082, complete in this genome)]
1) Acetyl-CoA <=> Malonyl-CoA. ATP + Acetyl-CoA + HCO3- <=> ADP + Orthophosphate + Malonyl-CoA (R00742, EC 6.4.1.2). Catalysed by acetyl-CoA carboxylase, biotin carboxylase subunit: Riv7116_0661; acetyl-CoA carboxylase carboxyl transferase subunit alpha: Riv7116_3792; acetyl-CoA carboxylase carboxyl transferase subunit beta: Riv7116_0427; acetyl-CoA carboxylase biotin carboxyl carrier protein: Riv7116_6472.
2) Malonyl-CoA => Malonyl-[acyl-carrier protein]. Malonyl-CoA + Acyl-carrier protein <=> CoA + Malonyl-[acyl-carrier protein] (R01626, EC 2.3.1.39). Catalysed by [acyl-carrier-protein] S-malonyltransferase: Riv7116_0103.
3) From the substrate of step 1: Acetyl-CoA => Acetyl-[acyl-carrier protein]. Reaction R01624. No gene is listed for this step.
4) Acetyl-[acyl-carrier protein] + Malonyl-[acyl-carrier protein] => Acetoacetyl-[acp]. Reaction R04355 (Riv7116_2510, Riv7116_3624), as in step 1 of module M00083.
  Alternative to steps 3-4: Acetyl-CoA + Malonyl-[acyl-carrier protein] => Acetoacetyl-[acp]. Acetyl-CoA + Malonyl-[acyl-carrier protein] <=> Acetoacetyl-[acp] + CoA + CO2 (R10707, EC 2.3.1.180). Catalysed by 3-oxoacyl-[acyl-carrier-protein] synthase III: Riv7116_0104, Riv7116_3077.

[Further reactions]
  Hexadecanoic acid => Palmitoyl-CoA. ATP + Hexadecanoic acid + CoA <=> AMP + Palmitoyl-CoA + Diphosphate (R01280, EC 6.2.1.3). Catalysed by long-chain-fatty-acid---CoA ligase: Riv7116_0854, Riv7116_2847, Riv7116_3075.
  Acyl-[acyl-carrier protein] + Malonyl-[acyl-carrier protein] => 3-Oxoacyl-[acyl-carrier protein]. Acyl-[acyl-carrier protein] + Malonyl-[acyl-carrier protein] <=> 3-Oxoacyl-[acyl-carrier protein] + CO2 + Acyl-carrier protein (R02768, EC 2.3.1.179). Catalysed by 3-oxoacyl-[acyl-carrier-protein] synthase II: Riv7116_2510, Riv7116_3624.
  3-Oxoacyl-[acyl-carrier protein] <=> (3R)-3-Hydroxyacyl-[acyl-carrier protein]. (3R)-3-Hydroxyacyl-[acyl-carrier protein] + NADP+ <=> 3-Oxoacyl-[acyl-carrier protein] + NADPH + H+ (R02767, EC 1.1.1.100). Catalysed by 3-oxoacyl-[acyl-carrier protein] reductase: Riv7116_0171, Riv7116_1874, Riv7116_3475, Riv7116_4905, Riv7116_5337.
  (3R)-3-Hydroxyacyl-[acyl-carrier protein] <=> trans-2,3-Dehydroacyl-[acyl-carrier protein]. (3R)-3-Hydroxyacyl-[acyl-carrier protein] <=> trans-2,3-Dehydroacyl-[acyl-carrier protein] + H2O (R10208, EC 4.2.1.59). Catalysed by 3-hydroxyacyl-[acyl-carrier-protein] dehydratase: Riv7116_2616.
  trans-2,3-Dehydroacyl-[acyl-carrier protein] <=> Acyl-[acyl-carrier protein]. Acyl-[acyl-carrier protein] + NAD+ <=> trans-2,3-Dehydroacyl-[acyl-carrier protein] + NADH + H+ (R01403, EC 1.3.1.9). Catalysed by enoyl-[acyl-carrier protein] reductase I: Riv7116_2495.
  trans-2,3-Dehydroacyl-[acyl-carrier protein] <=> Acyl-[acyl-carrier protein]. Acyl-[acyl-carrier protein] + NADP+ <=> trans-2,3-Dehydroacyl-[acyl-carrier protein] + NADPH + H+ (R01404, EC 1.3.1.10). Catalysed by enoyl-[acyl-carrier protein] reductase I: Riv7116_2495.
  Hexadecanoyl-[acp] + Malonyl-[acyl-carrier protein] => 3-Oxostearoyl-[acp]. Hexadecanoyl-[acp] + Malonyl-[acyl-carrier protein] <=> 3-Oxostearoyl-[acp] + Acyl-carrier protein + CO2 (R07762, EC 2.3.1.179). Catalysed by 3-oxoacyl-[acyl-carrier-protein] synthase II: Riv7116_2510, Riv7116_3624.
  3-Oxostearoyl-[acp] <=> (3R)-3-Hydroxyoctadecanoyl-[acyl-carrier protein]. 3-Oxostearoyl-[acp] + NADPH + H+ <=> (3R)-3-Hydroxyoctadecanoyl-[acyl-carrier protein] + NADP+ (R07763, EC 1.1.1.100). Catalysed by 3-oxoacyl-[acyl-carrier protein] reductase: Riv7116_0171, Riv7116_1874, Riv7116_3475, Riv7116_4905, Riv7116_5337.
  (3R)-3-Hydroxyoctadecanoyl-[acyl-carrier protein] <=> (2E)-Octadecenoyl-[acp]. (3R)-3-Hydroxyoctadecanoyl-[acyl-carrier protein] <=> (2E)-Octadecenoyl-[acp] + H2O (R07764, EC 2.3.1.-, 4.2.1.-). Catalysed by 3-hydroxyacyl-[acyl-carrier-protein] dehydratase: Riv7116_2616.
  (2E)-Octadecenoyl-[acp] <=> Octadecanoyl-[acyl-carrier protein]. (2E)-Octadecenoyl-[acp] + NADH + H+ <=> Octadecanoyl-[acyl-carrier protein] + NAD+ (R07765, EC 1.3.1.9). Catalysed by enoyl-[acyl-carrier protein] reductase I: Riv7116_2495.
  Long-chain fatty acid => Long-chain acyl-CoA. ATP + Long-chain fatty acid + CoA <=> AMP + Diphosphate + Long-chain acyl-CoA (R00390, EC 6.2.1.3). Catalysed by long-chain-fatty-acid---CoA ligase: Riv7116_0854, Riv7116_2847, Riv7116_3075.

[Other genes on the map]
  Riv7116_3623: acyl carrier protein [K02078]

[Modules complete in this genome]
  beta-Oxidation, acyl-CoA synthesis (M00086)
  Fatty acid biosynthesis, initiation (M00082)
  Fatty acid biosynthesis, elongation (M00083)
